Xylene degradation - Streptomyces atratus
KEGG pathway sata00622
Organism: Streptomyces atratus (Prokaryotes > Bacteria > Actinomycetota > Streptomyces)
Projected from a reference pathway through KEGG orthologs, so not all of it need apply to this organism.
Only part of this genome's gene assignments is listed here.
Class: Metabolism > Xenobiotics biodegradation and metabolism

Reactions:
- 2-Hydroxy-5-methyl-cis,cis-muconate <=> 2-Oxo-5-methyl-cis-muconate (R05389, EC 5.3.2.6). Catalysed by 4-oxalocrotonate tautomerase: C5746_04360.
